MapMan bin: RNA biosynthesis > transcriptional regulation > transcriptional co-activator (BET/GTE)
Species: Panicum hallii
Database: MapMan bin assignment (PLAZA 5.0)
Identifier: 15.5.52
Parent bin: RNA biosynthesis > transcriptional regulation

Genes assigned to this bin (11):
- Pahal.1G123200
- Pahal.1G295300
- Pahal.2G384000
- Pahal.5G226100
- Pahal.5G519900
- Pahal.6G021200
- Pahal.6G061200
- Pahal.6G253200
- Pahal.7G296100
- Pahal.8G047000
- Pahal.8G051500
